1354300.3 (emmamglass/ProbioticsAndWomensHealth): Drug metabolism - other enzymes
Organism: Peptoniphilus mikwangii
8 reactions and 9 genes.
The model file names no subsystems; reactions are grouped by the subsystem or pathway that their identifiers have in BiGG, VMH, KEGG or MetaCyc, so a group may be only a fragment of its pathway.
The model names genes by KEGG entries, such as ped:ING2D1G_1068. These are probably homologs, not this organism's own genes.

1. 6-Methylthiopurine 5'-Monophosphate Ribonucleotide:Diphosphate Phospho-D-Ribosyltransferase, EC 2.4.2.8
   6-Methylmercaptopurine + PRPP ⇌ 6-Methylthioinosine-5'-monophosphate + PPi + H+  (cytosol)
   Genes: ped:ING2D1G_1068 or phar:NCTC13077_01339

2. 6-Thioinosine 5'-Monophosphate:Diphosphate Phospho-D-Ribosyltransferase, EC 2.4.2.8
   Mercaptopurine + PRPP ⇌ 6-Thioinosine 5'-monophosphate + PPi + H+  (cytosol)
   Genes: ped:ING2D1G_1068 or phar:NCTC13077_01339

3. 6-thioinosine 5'-monophosphate:NAD+ oxidoreductase, EC 1.1.1.205
   H2O + NAD + 6-Thioinosine 5'-monophosphate ⇌ 6-Thioxanthine 5'-monophosphate + NADH + H+  (cytosol)
   Genes: ped:ING2D1G_0605 or mfe:Mefer_1507

4. 6-Thioxanthine 5'-Monophosphate:L-Glutamine Amido-Ligase (Amp-Forming), EC 6.3.5.2
   H2O + ATP + L-Glutamine + 6-Thioxanthine 5'-monophosphate ⇌ 6-Thioguanosine monophosphate + PPi + AMP + L-Glutamate + 3 H+  (cytosol)
   Genes: ped:ING2D1G_0335 or clq:UPTC4110_0505

5. 6-Thioguanosine Monophosphate:Diphosphate Phospho-D-Ribosyltransferase, EC 2.4.2.8
   Thioguanine + PRPP ⇌ 6-Thioguanosine monophosphate + PPi + H+  (cytosol)
   Genes: ped:ING2D1G_1068 or phar:NCTC13077_01339

6. 5'-deoxy-5-fluorocytidine aminohydrolase, EC 3.5.4.5
   5'-Deoxy-5-fluorocytidine + H2O + H+ ⇌ Doxifluridine + NH3  (cytosol)
   Genes: phar:NCTC13077_00954

7. ATP:5-fluorouridine 5'-phosphotransferase, EC 2.7.1.48
   5-Fluorouridine + ATP ⇌ 5-Fluorouridine monophosphate + ADP + H+  (cytosol)
   Genes: cazo:G3A45_03650

8. ATP:5-fluorodeoxyuridine 5'-phosphotransferase, EC 2.7.1.21
   Floxuridine + ATP ⇌ 5-Fluorodeoxyuridine monophosphate + ADP + H+  (cytosol)
   Genes: spoa:EQM13_02935